# One carbon pool by folate - Rathayibacter tanaceti
KEGG pathway rte00670
Organism: Rathayibacter tanaceti (Prokaryotes > Bacteria > Actinomycetota > Rathayibacter)
The steps and any description are KEGG's general ones. This genome's genes are matched to them by orthology.
Only part of this genome's gene assignments is listed here.
Class: Metabolism > Metabolism of cofactors and vitamins

## Reactions
- Tetrahydrofolate <=> 5,10-Methylenetetrahydrofolate. 5,10-Methylenetetrahydrofolate + Glycine + H2O <=> Tetrahydrofolate + L-Serine (R00945, EC 2.1.2.1). Catalysed by glycine hydroxymethyltransferase: GSU10_11575.
- S-Adenosyl-L-homocysteine => L-Homocysteine. S-Adenosyl-L-homocysteine + H2O <=> Adenosine + L-Homocysteine (R00192, EC 3.13.2.1). Catalysed by adenosylhomocysteinase: GSU10_01655.
- Tetrahydrofolate <=> 5,10-Methylenetetrahydrofolate. [Protein]-S8-aminomethyldihydrolipoyllysine + Tetrahydrofolate <=> Dihydrolipoylprotein + 5,10-Methylenetetrahydrofolate + Ammonia (R04125, EC 2.1.2.10). Catalysed by glycine cleavage system T protein (aminomethyltransferase): gcvT (GSU10_09805).
- 5,10-Methenyltetrahydrofolate => Folinic acid. Folinic acid <=> 5,10-Methenyltetrahydrofolate + H2O (R02300, EC 2.1.2.10). Catalysed by glycine cleavage system T protein (aminomethyltransferase): gcvT.
- 5,10-Methenyltetrahydrofolate => Tetrahydrofolate. 5'-Phosphoribosylglycinamide + 5,10-Methenyltetrahydrofolate + H2O <=> 5'-Phosphoribosyl-N-formylglycinamide + Tetrahydrofolate (R04326, EC 2.1.2.2). Catalysed by phosphoribosylglycinamide formyltransferase 1: GSU10_11645.
- 10-Formyltetrahydrofolate => Tetrahydrofolate. 10-Formyltetrahydrofolate + H2O <=> Formate + Tetrahydrofolate (R00944, EC 3.5.1.10). Catalysed by formyltetrahydrofolate deformylase: purU (GSU10_11585).
- 10-Formyltetrahydrofolate <=> Tetrahydrofolate. 10-Formyltetrahydrofolate + 5'-Phosphoribosylglycinamide <=> Tetrahydrofolate + 5'-Phosphoribosyl-N-formylglycinamide (R04325, EC 2.1.2.2). Catalysed by phosphoribosylglycinamide formyltransferase 1: GSU10_11645.
- 10-Formyltetrahydrofolate <=> Tetrahydrofolate. 10-Formyltetrahydrofolate + 1-(5'-Phosphoribosyl)-5-amino-4-imidazolecarboxamide <=> Tetrahydrofolate + 1-(5'-Phosphoribosyl)-5-formamido-4-imidazolecarboxamide (R04560, EC 2.1.2.3). Catalysed by phosphoribosylaminoimidazolecarboxamide formyltransferase / IMP cyclohydrolase: purH (GSU10_11640).
- L-Homocysteine => L-Methionine. S-Methyl-L-methionine + L-Homocysteine <=> 2 L-Methionine (R11063, EC 2.1.1.10). Catalysed by homocysteine S-methyltransferase: mmuM (GSU10_09275).

## Other genes on the map
- gcvP (GSU10_09795): aminomethyl-transferring glycine dehydrogenase [K00281; EC 1.4.4.2]
- lpdA (GSU10_00615): dihydrolipoyl dehydrogenase [K00382; EC 1.8.1.4]
- lpdA (GSU10_07700): dihydrolipoyl dehydrogenase [K00382; EC 1.8.1.4]
- gcvH (GSU10_09800): glycine cleavage system protein GcvH [K02437]

## Modules complete in this genome
- Glycine cleavage system (M00621)
